L-serine biosynthesis in Halopiger xanaduensis SH-6

Class: Amino-acid biosynthesis. Proteins placed by automatic annotation (unreviewed entries).

Sub-pathway: L-serine from 3-phospho-D-glycerate
Step 1 of 3: phosphoglycerate dehydrogenase (EC 1.1.1.95). Genes: Halxa_1206 (F8DAN1)
  (2R)-3-phosphoglycerate + NAD(+) = 3-phosphooxypyruvate + NADH + H(+) [RHEA:12641]

Not placed at a step:
Other members. Genes: Halxa_1204 (F8DAM9)
